Aminoacyl-tRNA biosynthesis - Komagataeibacter medellinensis
KEGG pathway gxy00970
Organism: Komagataeibacter medellinensis (Prokaryotes > Bacteria > Alphaproteobacteria > Komagataeibacter)
Genes are placed on KEGG's reference pathway by orthology. The organism may not use every step.
Class: Genetic Information Processing > Translation

[Reactions]
* L-Asparaginyl-tRNA(Asn) => L-Aspartyl-tRNA(Asn). L-Asparaginyl-tRNA(Asn) + L-Glutamate + Orthophosphate + ADP <=> L-Aspartyl-tRNA(Asn) + L-Glutamine + ATP + H2O (R04212, EC 6.3.5.6). Catalysed by aspartyl-tRNA(Asn)/glutamyl-tRNA(Gln) amidotransferase subunit A: GLX_05230, GLX_14590; aspartyl-tRNA(Asn)/glutamyl-tRNA(Gln) amidotransferase subunit B: GLX_05220; aspartyl-tRNA(Asn)/glutamyl-tRNA(Gln) amidotransferase subunit C: GLX_05240.
* Glutaminyl-tRNA => L-Glutamyl-tRNA(Gln). Glutaminyl-tRNA + L-Glutamate + Orthophosphate + ADP <=> L-Glutamyl-tRNA(Gln) + L-Glutamine + ATP + H2O (R03905, EC 6.3.5.7). Catalysed by aspartyl-tRNA(Asn)/glutamyl-tRNA(Gln) amidotransferase subunit A: GLX_05230, GLX_14590; aspartyl-tRNA(Asn)/glutamyl-tRNA(Gln) amidotransferase subunit B: GLX_05220; aspartyl-tRNA(Asn)/glutamyl-tRNA(Gln) amidotransferase subunit C: GLX_05240.
* L-Glutamate => L-Glutamyl-tRNA(Glu). tRNA(Glu) + L-Glutamate + ATP <=> L-Glutamyl-tRNA(Glu) + Diphosphate + AMP (R05578, EC 6.1.1.17). Catalysed by glutamyl-tRNA synthetase: GLX_12450, GLX_25380.

[Other genes on the map]
* GLX_t0020: tRNA-Ala [K14218]
* GLX_t0200: tRNA-Ala [K14218]
* GLX_t0330: tRNA-Ala [K14218]
* GLX_t0370: tRNA-Ala [K14218]
* GLX_t0380: tRNA-Ala [K14218]
* GLX_t0480: tRNA-Ala [K14218]
* GLX_t0550: tRNA-Ala [K14218]
* GLX_t0130: tRNA-Arg [K14219]
* GLX_t0310: tRNA-Arg [K14219]
* GLX_t0360: tRNA-Arg [K14219]
* GLX_t0110: tRNA-Asn [K14220]
* GLX_t0150: tRNA-Asp [K14221]
* GLX_t0420: tRNA-Asp [K14221]
* GLX_t0570: tRNA-Cys [K14222]
* GLX_t0080: tRNA-Gln [K14223]
* GLX_t0460: tRNA-Gln [K14223]
* GLX_t0230: tRNA-Glu [K14224]
* GLX_t0520: tRNA-Glu [K14224]
* GLX_t0240: tRNA-Gly [K14225]
* GLX_t0250: tRNA-Gly [K14225]
* GLX_t0290: tRNA-Gly [K14225]
* GLX_t0430: tRNA-His [K14226]
* GLX_t0010: tRNA-Ile [K14227]
* GLX_t0210: tRNA-Ile [K14227]
* GLX_t0340: tRNA-Ile [K14227]
* GLX_t0470: tRNA-Ile [K14227]
* GLX_t0540: tRNA-Ile [K14227]
* GLX_t0060: tRNA-Leu [K14228]
* GLX_t0170: tRNA-Leu [K14228]
* GLX_t0350: tRNA-Leu [K14228]
* GLX_t0510: tRNA-Leu [K14228]
* GLX_t0530: tRNA-Leu [K14228]
* GLX_t0390: tRNA-Lys [K14229]
* GLX_t0500: tRNA-Lys [K14229]
* GLX_t0030: tRNA-Met [K14230]
* GLX_t0090: tRNA-Met [K14230]
* GLX_t0190: tRNA-Met [K14230]
* GLX_t0320: tRNA-Met [K14230]
* GLX_t0410: tRNA-Met [K14230]
* GLX_t0490: tRNA-Met [K14230]
* GLX_t0560: tRNA-Met [K14230]
* GLX_t0220: tRNA-Phe [K14231]
* GLX_t0120: tRNA-Pro [K14232]
* GLX_t0180: tRNA-Pro [K14232]
* GLX_t0400: tRNA-Pro [K14232]
* GLX_t0050: tRNA-Ser [K14233]
* GLX_t0100: tRNA-Ser [K14233]
* GLX_t0140: tRNA-Ser [K14233]
* GLX_t0450: tRNA-Ser [K14233]
* GLX_t0270: tRNA-Thr [K14234]
* GLX_t0280: tRNA-Thr [K14234]
* GLX_t0440: tRNA-Thr [K14234]
* GLX_t0260: tRNA-Trp [K14235]
* GLX_t0300: tRNA-Tyr [K14236]
* GLX_t0040: tRNA-Val [K14237]
* GLX_t0070: tRNA-Val [K14237]
* GLX_t0160: tRNA-Val [K14237]
